A KEGG organism pathway
Organism: Ensifer aridi (Prokaryotes > Bacteria > Alphaproteobacteria > Ensifer)
Genes are placed on KEGG's reference pathway by orthology. The organism may not use every step.
Only part of this genome's gene assignments is listed here.

[Reactions]
  4-Hydroxybenzoate + all-trans-Polyprenyl diphosphate => 4-Hydroxy-3-polyprenylbenzoate. all-trans-Polyprenyl diphosphate + 4-Hydroxybenzoate <=> 4-Hydroxy-3-polyprenylbenzoate + Diphosphate (R05000, EC 2.5.1.39). Catalysed by 4-hydroxybenzoate polyprenyltransferase: ubiA (ACEP9W_09750).
  2-Methoxy-6-all-trans-polyprenyl-1,4-benzoquinol => 5-Methoxy-2-methyl-3-(all-trans-polyprenyl)benzene-1,4-diol. S-Adenosyl-L-methionine + 2-Methoxy-6-all-trans-polyprenyl-1,4-benzoquinol <=> S-Adenosyl-L-homocysteine + 5-Methoxy-2-methyl-3-(all-trans-polyprenyl)benzene-1,4-diol (R09737, EC 2.1.1.201). Catalysed by demethylmenaquinone methyltransferase / 2-methoxy-6-polyprenyl-1,4-benzoquinol methylase: ubiE (ACEP9W_12195).
  Demethylmenaquinol => Menaquinol. Demethylmenaquinol + S-Adenosyl-L-methionine <=> Menaquinol + S-Adenosyl-L-homocysteine (R09736, EC 2.1.1.163). Catalysed by demethylmenaquinone methyltransferase / 2-methoxy-6-polyprenyl-1,4-benzoquinol methylase: ubiE.
  2-Polyprenyl-6-hydroxyphenol => 2-Polyprenyl-6-methoxyphenol. 2-Polyprenyl-6-hydroxyphenol + S-Adenosyl-L-methionine <=> 2-Polyprenyl-6-methoxyphenol + S-Adenosyl-L-homocysteine (R08769, EC 2.1.1.222). Catalysed by 2-polyprenyl-6-hydroxyphenyl methylase / 3-demethylubiquinone-9 3-methyltransferase: ubiG (ACEP9W_17705).
  3-Demethylubiquinol => Ubiquinol. S-Adenosyl-L-methionine + 3-Demethylubiquinol <=> S-Adenosyl-L-homocysteine + Ubiquinol (R12657, EC 2.1.1.64). Catalysed by 2-polyprenyl-6-hydroxyphenyl methylase / 3-demethylubiquinone-9 3-methyltransferase: ubiG.
  2-Polyprenyl-6-methoxy-1,4-benzoquinone + S-Adenosyl-L-methionine <=> 2-Polyprenyl-3-methyl-6-methoxy-1,4-benzoquinone + S-Adenosyl-L-homocysteine (R08774). Catalysed by demethylmenaquinone methyltransferase / 2-methoxy-6-polyprenyl-1,4-benzoquinol methylase: ubiE.

The pathway described above: Ubiquinone and other terpenoid-quinone biosynthesis - Ensifer aridi
KEGG pathway eaw00130
Class: Metabolism > Metabolism of cofactors and vitamins
